One subsystem of EMBL GEMs Glaciecola nitratireducens FR1064, a genome-scale metabolic model of Glaciecola nitratireducens FR1064: 9 reactions and 13 genes.
The model file names no subsystems; reactions are grouped by the subsystem or pathway that their identifiers have in BiGG, VMH, KEGG or MetaCyc, so a group may be only a fragment of its pathway.

reaction | equation | compartment | EC | gene rule | PMID
Acetate kinase | Acetate + ATP ⇌ Acetyl phosphate + ADP | cytosol | 2.7.2.15 | WP_014108946.1 or WP_014110378.1 | -
Phosphotransacetylase | Acetyl-CoA + Phosphate ⇌ Acetyl phosphate + CoA | cytosol | 2.3.1.8 | WP_014110377.1 | -
Acetyl-CoA synthetase | Acetate + ATP + CoA → Acetyl-CoA + AMP + Diphosphate | cytosol | 6.2.1.1 | WP_014109761.1 or WP_014109839.1 | -
Aldose reductase (acetol) | Acetol + H+ + NADPH → (S)-Propane-1,2-diol + NADP+ | cytosol | - | - | -
D-lactate dehydrogenase | D-Lactate + NAD+ ⇌ H+ + NADH + Pyruvate | cytosol | 1.1.1.28 | WP_014108531.1 or WP_014109767.1 | -
Sodium transport out via ABC system | ATP [cytosol] + H2O [cytosol] + Sodium [cytosol] → ADP [cytosol] + H+ [cytosol] + Phosphate [cytosol] + Sodium [extracellular space] | several | 3.6.3.15, 3.6.3.7 | WP_014109205.1 and WP_014109206.1 | -
Oxaloacetate decarboxylase | H+ + Oxaloacetate → CO2 + Pyruvate | cytosol | 4.1.1.3 | WP_014109089.1 | -
Alcohol dehydrogenase  reverse rxn  acetaldehyde   ethanol | Acetaldehyde + H+ + NADH → Ethanol + NAD+ | cytosol | 1.1.1.71 | WP_014110214.1 or WP_014110576.1 | -
Alcohol dehydrogenase (ethanol) | Ethanol + NAD+ ⇌ Acetaldehyde + H+ + NADH | cytosol | 1.1.1.71 | WP_014107829.1 or WP_014110214.1 or WP_014110576.1 | -

Subsystem: Pyruvate metabolism